Acetyl-CoA biosynthesis in Aeromonas molluscorum 848

Class: Metabolic intermediate biosynthesis. Proteins placed by automatic annotation (unreviewed entries).

Sub-pathway: acetyl-CoA from acetate
Step 1 of 2: acetate kinase (EC 2.7.2.1). Genes: ackA (G113_02254, R1FA99), ackA (G113_19094, R1GPC4)
  acetate + ATP = acetyl phosphate + ADP [RHEA:11352]
Step 2 of 2: phosphate acetyltransferase (EC 2.3.1.8). Genes: G113_02249 (R1FAF8)
  acetyl-CoA + phosphate = acetyl phosphate + CoA [RHEA:19521]
